Organism: Bacillus licheniformis DSM 13 ATCC 14580, genome GCF_000008425.1 (Bacilli); 8 of 12 orthologous groups of one pathway present.

- AtpA, FoF1-type ATP synthase, alpha subunit (COG0056; EC 7.1.2.2): BLI_RS19300 (WP_003186010.1, 502 aa)
  ATP + H2O + 4 H(+)(in) = ADP + phosphate + 5 H(+)(out)
- AtpD, FoF1-type ATP synthase, beta subunit (COG0055; EC 7.1.2.2): BLI_RS19290 (WP_003186006.1, 473 aa)
  ATP + H2O + 4 H(+)(in) = ADP + phosphate + 5 H(+)(out)
- AtpG, FoF1-type ATP synthase, gamma subunit (COG0224; EC 7.1.2.2): BLI_RS19295 (WP_003186008.1, 284 aa)
  ATP + H2O + 4 H(+)(in) = ADP + phosphate + 5 H(+)(out)
- AtpH, FoF1-type ATP synthase, delta subunit (COG0712; EC 7.1.2.2): BLI_RS19305 (WP_003186011.1, 184 aa)
  ATP + H2O + 4 H(+)(in) = ADP + phosphate + 5 H(+)(out)
- AtpC, FoF1-type ATP synthase, epsilon subunit (COG0355; EC 7.1.2.2): BLI_RS19285 (WP_003186004.1, 131 aa)
  ATP + H2O + 4 H(+)(in) = ADP + phosphate + 5 H(+)(out)
- AtpB, FoF1-type ATP synthase, membrane subunit a (COG0356; EC 7.1.2.2): BLI_RS19320 (WP_003186015.1, 244 aa)
  ATP + H2O + 4 H(+)(in) = ADP + phosphate + 5 H(+)(out)
- AtpF, FoF1-type ATP synthase, membrane subunit b or b' (COG0711; EC 7.1.2.2): BLI_RS19310 (WP_003186013.1, 172 aa)
  ATP + H2O + 4 H(+)(in) = ADP + phosphate + 5 H(+)(out)
- AtpE, FoF1-type ATP synthase, membrane subunit c/Archaeal/vacuolar-type H+-ATPase, subunit K (COG0636; EC 7.1.2.2): BLI_RS19315 (WP_003186014.1, 70 aa)
  ATP + H2O + 4 H(+)(in) = ADP + phosphate + 5 H(+)(out)
Not found in this genome: AtpI (COG3312), AtpZ (COG5336), Atp1 (COG5756), AtpR (COG5757)

Pathway or system: FoF1-type ATP synthase.
